Multi-process regulation > ppGpp (hyperphosphorylated guanylate) signalling > ppGpp hydrolase (RSH1)
Vanilla planifolia, MapMan bin assignment (PLAZA 5.0)

Identifier: 27.13.3
Parent bin: Multi-process regulation > ppGpp (hyperphosphorylated guanylate) signalling

Genes assigned to this bin (2):
- HPP92_001317
- HPP92_001318
